Thiamine metabolism - Actinomyces slackii
KEGG pathway asla00730
Organism: Actinomyces slackii (Prokaryotes > Bacteria > Actinomycetota > Actinomyces)
Derived from the reference map by orthology, which does not show that the pathway is active here.
Class: Metabolism > Metabolism of cofactors and vitamins

Thiamine salvage pathway, HMP/HET => TMP (module M00899, partly present):
1) 5-(2-Hydroxyethyl)-4-methylthiazole => 4-Methyl-5-(2-phosphooxyethyl)thiazole. ATP + 5-(2-Hydroxyethyl)-4-methylthiazole <=> ADP + 4-Methyl-5-(2-phosphooxyethyl)thiazole (R04448, EC 2.7.1.50). Catalysed by hydroxyethylthiazole kinase: thiM (NCTC11923_02222).
2) New starting compound: 4-Amino-5-hydroxymethyl-2-methylpyrimidine => 4-Amino-2-methyl-5-(phosphooxymethyl)pyrimidine. Reaction R03471. No gene is listed for this step.
3) 4-Amino-2-methyl-5-(phosphooxymethyl)pyrimidine => 4-Amino-5-hydroxymethyl-2-methylpyrimidine diphosphate. Reaction R04509. No gene is listed for this step.
4) 4-Amino-5-hydroxymethyl-2-methylpyrimidine diphosphate + 4-Methyl-5-(2-phosphooxyethyl)thiazole => Thiamin monophosphate. 4-Amino-5-hydroxymethyl-2-methylpyrimidine diphosphate + 4-Methyl-5-(2-phosphooxyethyl)thiazole <=> Diphosphate + Thiamin monophosphate (R03223, EC 2.5.1.3). Catalysed by thiamine-phosphate pyrophosphorylase: thiE (NCTC11923_02221).

Further reactions:
- 4-Amino-5-hydroxymethyl-2-methylpyrimidine diphosphate + 2-(2-Carboxy-4-methylthiazol-5-yl)ethyl phosphate => Thiamin monophosphate. 4-Amino-5-hydroxymethyl-2-methylpyrimidine diphosphate + 2-(2-Carboxy-4-methylthiazol-5-yl)ethyl phosphate <=> Thiamin monophosphate + Diphosphate + CO2 (R10712, EC 2.5.1.3). Catalysed by thiamine-phosphate pyrophosphorylase: thiE.
- Thiamin monophosphate => Thiamin diphosphate. ATP + Thiamin monophosphate <=> ADP + Thiamin diphosphate (R00617, EC 2.7.4.16). Catalysed by thiamine-monophosphate kinase: thiL (NCTC11923_01558).
- Thiamin monophosphate => Thiamine. Thiamin monophosphate + H2O <=> Thiamine + Orthophosphate (R02135, EC 3.1.3.100). Catalysed by ribosome biogenesis GTPase / thiamine phosphate phosphatase: rsgA (NCTC11923_02469).
- Thiamin diphosphate => Thiamin monophosphate. Thiamin diphosphate + H2O <=> Thiamin monophosphate + Orthophosphate (R00615, EC 3.6.1.-). Catalysed by ribosome biogenesis GTPase / thiamine phosphate phosphatase: rsgA.
- Thiamin diphosphate => Thiamin triphosphate. Thiamin diphosphate + ADP <=> Thiamin triphosphate + AMP (R11319, EC 2.7.4.3). Catalysed by adenylate kinase: adk (NCTC11923_01061).
- D-Glyceraldehyde 3-phosphate + Pyruvate => 1-Deoxy-D-xylulose 5-phosphate. Pyruvate + D-Glyceraldehyde 3-phosphate <=> 1-Deoxy-D-xylulose 5-phosphate + CO2 (R05636, EC 2.2.1.7). Catalysed by 1-deoxy-D-xylulose-5-phosphate synthase: dxs (NCTC11923_02035).
- [Enzyme]-cysteine + L-Cysteine => [Enzyme]-S-sulfanylcysteine. [Enzyme]-cysteine + L-Cysteine <=> [Enzyme]-S-sulfanylcysteine + L-Alanine (R07460, EC 2.8.1.7). Catalysed by cysteine desulfurase: nifS (NCTC11923_01375).
